A KEGG organism pathway
Organism: Tatumella sp. TA1 (Prokaryotes > Bacteria > Enterobacteria > Tatumella)
Genes are placed on KEGG's reference pathway by orthology. The organism may not use every step.
Only part of this genome's gene assignments is listed here.

[Reactions]
* L-Aspartate => 4-Phospho-L-aspartate. ATP + L-Aspartate <=> ADP + 4-Phospho-L-aspartate (R00480, EC 2.7.2.4). Catalysed by aspartate kinase: lysC (EFZ10_14210).
* 4-Phospho-L-aspartate => L-Aspartate 4-semialdehyde. L-Aspartate 4-semialdehyde + Orthophosphate + NADP+ <=> 4-Phospho-L-aspartate + NADPH + H+ (R02291, EC 1.2.1.11). Catalysed by aspartate-semialdehyde dehydrogenase: asd (EFZ10_00200).
* LL-2,6-Diaminoheptanedioate <=> meso-2,6-Diaminoheptanedioate (R02735, EC 5.1.1.7). Catalysed by diaminopimelate epimerase: EFZ10_14620.
* 2,3,4,5-Tetrahydrodipicolinate => N-Succinyl-2-L-amino-6-oxoheptanedioate. Succinyl-CoA + 2,3,4,5-Tetrahydrodipicolinate + H2O <=> CoA + N-Succinyl-2-L-amino-6-oxoheptanedioate (R04365, EC 2.3.1.117). Catalysed by 2,3,4,5-tetrahydropyridine-2,6-dicarboxylate N-succinyltransferase: dapD (EFZ10_11625).
* UDP-N-acetylmuramoyl-L-alanyl-gamma-D-glutamyl-meso-2,6-diaminopimelate => UDP-N-acetylmuramoyl-L-alanyl-D-glutamyl-6-carboxy-L-lysyl-D-alanyl-D-alanine. ATP + UDP-N-acetylmuramoyl-L-alanyl-gamma-D-glutamyl-meso-2,6-diaminopimelate + D-Alanyl-D-alanine <=> ADP + Orthophosphate + UDP-N-acetylmuramoyl-L-alanyl-D-glutamyl-6-carboxy-L-lysyl-D-alanyl-D-alanine (R04617, EC 6.3.2.10). Catalysed by UDP-N-acetylmuramoyl-tripeptide--D-alanyl-D-alanine ligase: EFZ10_03025.

Name of this pathway: Lysine biosynthesis - Tatumella sp. TA1
KEGG pathway tatu00300
Class: Metabolism > Amino acid metabolism

[Modules complete in this genome]
* Lysine biosynthesis, succinyl-DAP pathway, aspartate => lysine (M00016)
